Isopentenyl diphosphate biosynthesis via DXP pathway in Listeria grayi DSM 20601

Class: Isoprenoid biosynthesis. Proteins placed by automatic annotation (unreviewed entries).

Sub-pathway: isopentenyl diphosphate from 1-deoxy-D-xylulose 5-phosphate
Step 1 of 6: 1-deoxy-D-xylulose-5-phosphate reductoisomerase (EC 1.1.1.267). Genes: dxr (HMPREF0556_12493, D7V055)
  2-C-methyl-D-erythritol 4-phosphate + NADP(+) = 1-deoxy-D-xylulose 5-phosphate + NADPH + H(+) [RHEA:13717]
Step 2 of 6: 2-C-methyl-D-erythritol 4-phosphate cytidylyltransferase (EC 2.7.7.60). Genes: ispD (HMPREF0556_10480, D7UVR9)
  2-C-methyl-D-erythritol 4-phosphate + CTP + H(+) = 4-CDP-2-C-methyl-D-erythritol + diphosphate [RHEA:13429]
Step 3 of 6: 4-(cytidine 5'-diphospho)-2-C-methyl-D-erythritol kinase (EC 2.7.1.148). Genes: ispE (HMPREF0556_10139, D7UUL4)
  4-CDP-2-C-methyl-D-erythritol + ATP = 4-CDP-2-C-methyl-D-erythritol 2-phosphate + ADP + H(+) [RHEA:18437]
Step 4 of 6: 2-C-methyl-D-erythritol 2,4-cyclodiphosphate synthase (EC 4.6.1.12). Genes: ispF (HMPREF0556_10481, D7UVS0)
  4-CDP-2-C-methyl-D-erythritol 2-phosphate = 2-C-methyl-D-erythritol 2,4-cyclic diphosphate + CMP [RHEA:23864]
